Organism: Amedibacterium intestinale. Proteins placed by automatic annotation (unreviewed entries).

Sub-pathway: 2-hydroxy-3-oxobutyl phosphate from D-ribulose 5-phosphate
Step 1 of 1: 3,4-dihydroxy-2-butanone-4-phosphate synthase (EC 4.1.99.12); GTP cyclohydrolase II (EC 3.5.4.25). Genes: ribA (Aargi30884_20920, A0A6N4TKA2)
  D-ribulose 5-phosphate = (2S)-2-hydroxy-3-oxobutyl phosphate + formate + H(+) [RHEA:18457]
  GTP + 4 H2O = 2,5-diamino-6-hydroxy-4-(5-phosphoribosylamino)-pyrimidine + formate + 2 phosphate + 3 H(+) [RHEA:23704]

Sub-pathway: 5-amino-6-(D-ribitylamino)uracil from GTP
Step 2 of 4: diaminohydroxyphosphoribosylaminopyrimidine deaminase (EC 3.5.4.26); 5-amino-6-(5-phosphoribosylamino)uracil reductase (EC 1.1.1.193). Genes: ribD (Aargi30884_20900, A0A6N4TKC1)
  2,5-diamino-6-hydroxy-4-(5-phosphoribosylamino)-pyrimidine + H2O + H(+) = 5-amino-6-(5-phospho-D-ribosylamino)uracil + NH4(+) [RHEA:21868]
  5-amino-6-(5-phospho-D-ribitylamino)uracil + NADP(+) = 5-amino-6-(5-phospho-D-ribosylamino)uracil + NADPH + H(+) [RHEA:17845]

Sub-pathway: riboflavin from 2-hydroxy-3-oxobutyl phosphate and 5-amino-6-(D-ribitylamino)uracil
Step 1 of 2: 6,7-dimethyl-8-ribityllumazine synthase (EC 2.5.1.78). Genes: ribH (Aargi30884_20930, A0A6N4TJI3)
  (2S)-2-hydroxy-3-oxobutyl phosphate + 5-amino-6-(D-ribitylamino)uracil = 6,7-dimethyl-8-(1-D-ribityl)lumazine + phosphate + 2 H2O + H(+) [RHEA:26152]

Pathway: riboflavin biosynthesis (cofactor biosynthesis) in Amedibacterium intestinale.
